A KEGG organism pathway
Organism: Paracoccus ferrooxidans (Prokaryotes > Bacteria > Alphaproteobacteria > Paracoccus)
The steps and any description are KEGG's general ones. This genome's genes are matched to them by orthology.

Reaction sequence 1 (genes listed for only part of it)
1. GTP => 2,5-Diamino-6-(5-phospho-D-ribosylamino)pyrimidin-4(3H)-one. GTP + 4 H2O <=> Formate + 2,5-Diamino-6-(5-phospho-D-ribosylamino)pyrimidin-4(3H)-one + 2 Orthophosphate (R00425, EC 3.5.4.25). Catalysed by GTP cyclohydrolase II: ribA (E3U26_06465); 3,4-dihydroxy 2-butanone 4-phosphate synthase / GTP cyclohydrolase II: ribB (E3U26_03030).
2. 2,5-Diamino-6-(5-phospho-D-ribosylamino)pyrimidin-4(3H)-one => 5-Amino-6-(5'-phosphoribosylamino)uracil. 2,5-Diamino-6-(5-phospho-D-ribosylamino)pyrimidin-4(3H)-one + H2O <=> 5-Amino-6-(5'-phosphoribosylamino)uracil + Ammonia (R03459, EC 3.5.4.26). Catalysed by diaminohydroxyphosphoribosylaminopyrimidine deaminase / 5-amino-6-(5-phosphoribosylamino)uracil reductase: ribD (E3U26_03060).
3. 5-Amino-6-(5'-phosphoribosylamino)uracil => 5-Amino-6-(5'-phospho-D-ribitylamino)uracil. 5-Amino-6-(5'-phospho-D-ribitylamino)uracil + NADP+ <=> 5-Amino-6-(5'-phosphoribosylamino)uracil + NADPH + H+ (R03458, EC 1.1.1.193). Catalysed by diaminohydroxyphosphoribosylaminopyrimidine deaminase / 5-amino-6-(5-phosphoribosylamino)uracil reductase: ribD.
4. 5-Amino-6-(5'-phospho-D-ribitylamino)uracil => 5-Amino-6-(1-D-ribitylamino)uracil. Reaction R07280. No gene is listed for this step.
5. New starting compound: D-Ribulose 5-phosphate => L-3,4-Dihydroxybutan-2-one 4-phosphate. D-Ribulose 5-phosphate <=> L-3,4-Dihydroxybutan-2-one 4-phosphate + Formate (R07281, EC 4.1.99.12). Catalysed by 3,4-dihydroxy 2-butanone 4-phosphate synthase / GTP cyclohydrolase II: ribB.
6. 5-Amino-6-(1-D-ribitylamino)uracil + L-3,4-Dihydroxybutan-2-one 4-phosphate => 6,7-Dimethyl-8-(D-ribityl)lumazine. 5-Amino-6-(1-D-ribitylamino)uracil + L-3,4-Dihydroxybutan-2-one 4-phosphate <=> 6,7-Dimethyl-8-(D-ribityl)lumazine + 2 H2O + Orthophosphate (R04457, EC 2.5.1.78). Catalysed by 6,7-dimethyl-8-ribityllumazine synthase: E3U26_03025.
7. 6,7-Dimethyl-8-(D-ribityl)lumazine => Riboflavin. 2 6,7-Dimethyl-8-(D-ribityl)lumazine <=> Riboflavin + 5-Amino-6-(1-D-ribitylamino)uracil (R00066, EC 2.5.1.9). Catalysed by riboflavin synthase: E3U26_03040.
8. Riboflavin => FMN. ATP + Riboflavin <=> ADP + FMN (R00549, EC 2.7.1.26). Catalysed by riboflavin kinase / FMN adenylyltransferase: E3U26_02270, E3U26_16605.
9. FMN => FAD. ATP + FMN <=> Diphosphate + FAD (R00161, EC 2.7.7.2). Catalysed by riboflavin kinase / FMN adenylyltransferase: E3U26_02270, E3U26_16605.

Further reactions
FMN => Reduced FMN. Reduced FMN + NAD+ <=> FMN + NADH + H+ (R05705, EC 1.5.1.42). Catalysed by sulfoquinovose monooxygenase component: E3U26_09090.
Reduced FMN => Dimethylbenzimidazole. Reduced FMN + Oxygen <=> Dimethylbenzimidazole + D-Erythrose 4-phosphate + H2O (R09083, EC 1.13.11.79). Catalysed by 5,6-dimethylbenzimidazole synthase: bluB (E3U26_09740).
Dimethylallyl phosphate + Reduced FMN => Prenylated FMNH2. Dimethylallyl phosphate + Reduced FMN <=> Prenylated FMNH2 + Orthophosphate (R11225, EC 2.5.1.129). Catalysed by flavin prenyltransferase: E3U26_22460.
FMN => Reduced FMN. Reduced FMN + NADP+ <=> FMN + NADPH + H+ (R05706, EC 1.5.1.38). Catalysed by FMN reductase: E3U26_00390.

The pathway described above: Riboflavin metabolism - Paracoccus ferrooxidans
KEGG pathway pfeo00740
Class: Metabolism > Metabolism of cofactors and vitamins
